# Protein homeostasis > ubiquitin-proteasome system > N-degron pathways > Arg/N-degron pathway > Arg/N-recognin activities > type-II-residues E3 ubiquitin ligase (PRT1)

Organism: Arabidopsis thaliana
Source: MapMan bin assignment (PLAZA 5.0)

Genes assigned to this bin (1):
- PRT1 (proteolysis 1)

Identifier: 19.2.1.2.2.2
Parent bin: Protein homeostasis > ubiquitin-proteasome system > N-degron pathways > Arg/N-degron pathway > Arg/N-recognin activities
